Carbohydrate-active enzymes of one genome, by CAZy family (locus or protein name [GenBank protein]).
Glycoside Hydrolases (GH) in 756 proteins; GlycosylTransferases (GT) in 861 proteins; Polysaccharide Lyases (PL) in 71 proteins; Carbohydrate Esterases (CE) in 147 proteins; Auxiliary Activitys (AA) in 90 proteins; Carbohydrate-Binding Modules (CBM) in 229 proteins

GH29+CBM32
  BOLND125_C04P061910.1_BOLND125_V1 [CAN7018223.1]
GH31
  BOLND125_C03P058010.1_BOLND125_V1 [CAN6983312.1]
  BOLND125_C06P046500.1_BOLND125_V1 [CAN7087285.1]
  BOLND125_C03P058020.1_BOLND125_V1 [CAN6983309.1]
  BOLND125_C03P006500.1_BOLND125_V1 (fragment) [CAN6974321.1]
  BOLND125_C06P041560.1_BOLND125_V1 [CAN7086791.1]
  BOLND125_C02P029640.1_BOLND125_V1 [CAN6996373.1]
  BOLND125_C01P047670.1_BOLND125_V1 [CAN7073861.1]
  BOLND125_C09P009690.1_BOLND125_V1 [CAN7024743.1]
  BOLND125_C01P047660.1_BOLND125_V1 (fragment) [CAN7073860.1]
GH32
  BOLND125_C03P023700.1_BOLND125_V1 [CAN6977762.1]
  BOLND125_C04P043530.1_BOLND125_V1 [CAN7015276.1]
  BOLND125_C06P010880.1_BOLND125_V1 [CAN7083723.1]
  BOLND125_C09P016240.1_BOLND125_V1 [CAN7026053.1]
  BOLND125_C09P016210.1_BOLND125_V1 [CAN7026047.1]
  BOLND125_C04P043560.1_BOLND125_V1 [CAN7015282.1]
  BOLND125_C04P070200.1_BOLND125_V1 [CAN7019676.1]
  BOLND125_C08P059550.1_BOLND125_V1 [CAN7064256.1]
  BOLND125_C09P068580.1_BOLND125_V1 [CAN7035659.1]
  BOLND125_C05P062350.1_BOLND125_V1 [CAN7050107.1]
  BOLND125_C01P059370.1_BOLND125_V1 [CAN7075031.1]
  BOLND125_C05P011530.1_BOLND125_V1 [CAN7040648.1]
  BOLND125_C09P020380.1_BOLND125_V1 [CAN7026879.1]
  BOLND125_C05P062360.1_BOLND125_V1 [CAN7050109.1]
GH32+GH32
  BOLND125_C03P006650.1_BOLND125_V1 [CAN6974351.1]
GH33
  BOLND125_C03P015220.1_BOLND125_V1 [CAN6976065.1]
GH35
  BOLND125_C03P032320.1_BOLND125_V1 [CAN6979486.1]
  BOLND125_C04P024300.1_BOLND125_V1 [CAN7011431.1]
  BOLND125_C01P026820.1_BOLND125_V1 [CAN7071776.1]
  BOLND125_C06P031540.1_BOLND125_V1 [CAN7085789.1]
  BOLND125_C06P023200.1_BOLND125_V1 (fragment) [CAN7084955.1]
  BOLND125_C07P063510.1_BOLND125_V1 [CAN7082333.1]
  BOLND125_C06P031550.1_BOLND125_V1 [CAN7085790.1]
  BOLND125_C01P002870.1_BOLND125_V1 [CAN7068635.1]
  BOLND125_C03P058060.1_BOLND125_V1 [CAN6983314.1]
  BOLND125_C01P059380.1_BOLND125_V1 [CAN7075032.1]
  BOLND125_C06P028010.1_BOLND125_V1 [CAN7085436.1]
  BOLND125_C06P037830.1_BOLND125_V1 [CAN7086418.1]
  BOLND125_C05P041990.1_BOLND125_V1 (fragment) [CAN7046695.1]
  BOLND125_C06P001920.1_BOLND125_V1 [CAN7082827.1]
  BOLND125_C06P030080.1_BOLND125_V1 (fragment) [CAN7085643.1]
  BOLND125_C07P064270.1_BOLND125_V1 [CAN7082409.1]
  BOLND125_C07P005690.1_BOLND125_V1 [CAN7076552.1]
  BOLND125_C01P004080.1_BOLND125_V1 [CAN7068877.1]
  BOLND125_C01P027820.1_BOLND125_V1 (fragment) [CAN7071876.1]
  BOLND125_C03P058040.1_BOLND125_V1 [CAN6983311.1]
  BOLND125_C01P055690.1_BOLND125_V1 [CAN7074663.1]
  BOLND125_C06P030070.1_BOLND125_V1 [CAN7085642.1]
  BOLND125_C01P039860.1_BOLND125_V1 (fragment) [CAN7073080.1]
  BOLND125_C06P023190.1_BOLND125_V1 (fragment) [CAN7084954.1]
  BOLND125_C03P015720.1_BOLND125_V1 [CAN6976165.1]
  BOLND125_C07P057560.1_BOLND125_V1 [CAN7081738.1]
  BOLND125_C05P032850.1_BOLND125_V1 [CAN7044912.1]
  BOLND125_C09P059260.1_BOLND125_V1 [CAN7033806.1]
  BOLND125_C02P018340.1_BOLND125_V1 [CAN6994113.1]
  BOLND125_C02P044800.1_BOLND125_V1 [CAN6999405.1]
  BOLND125_C03P052880.1_BOLND125_V1 [CAN6982796.1]
  BOLND125_C05P062410.1_BOLND125_V1 [CAN7050119.1]
  BOLND125_C06P028400.1_BOLND125_V1 [CAN7085475.1]
  BOLND125_C07P066270.1_BOLND125_V1 [CAN7082609.1]
  BOLND125_C04P066970.1_BOLND125_V1 [CAN7019030.1]
  BOLND125_C02P076380.1_BOLND125_V1 [CAN7004920.1]
  BOLND125_C04P043230.1_BOLND125_V1 [CAN7015216.1]
GH36
  BOLND125_C08P044540.1_BOLND125_V1 [CAN7061785.1]
  BOLND125_C02P011470.1_BOLND125_V1 [CAN6993359.1]
  BOLND125_C09P001580.1_BOLND125_V1 [CAN7023122.1]
  BOLND125_C03P093270.1_BOLND125_V1 [CAN6989622.1]
  BOLND125_C09P059760.1_BOLND125_V1 [CAN7033906.1]
  BOLND125_C04P051000.1_BOLND125_V1 [CAN7016770.1]
GH37
  BOLND125_C07P056180.1_BOLND125_V1 [CAN7081600.1]
  BOLND125_C09P034630.1_BOLND125_V1 (fragment) [CAN7028880.1]
  BOLND125_C01P024160.1_BOLND125_V1 [CAN7071510.1]
GH38
  BOLND125_C07P037080.1_BOLND125_V1 [CAN7079690.1]
  BOLND125_C09P012130.1_BOLND125_V1 [CAN7025231.1]
  BOLND125_C03P062100.1_BOLND125_V1 (fragment) [CAN6983718.1]
  BOLND125_C03P008370.1_BOLND125_V1 [CAN6974695.1]
  BOLND125_C02P007410.1_BOLND125_V1 [CAN6992819.1]
  BOLND125_C02P057480.1_BOLND125_V1 (fragment) [CAN7001942.1]
  BOLND125_C03P007810.1_BOLND125_V1 (fragment) [CAN6974581.1]
  BOLND125_C03P007740.1_BOLND125_V1 [CAN6974569.1]
GH43
  BOLND125_C01P035840.1_BOLND125_V1 [CAN7072678.1]
  BOLND125_C03P054950.1_BOLND125_V1 [CAN6983003.1]
  BOLND125_C08P036040.1_BOLND125_V1 [CAN7060085.1]
GH47
  BOLND125_C02P035570.1_BOLND125_V1 [CAN6997559.1]
  BOLND125_C05P046210.1_BOLND125_V1 [CAN7047117.1]
  BOLND125_C05P030600.1_BOLND125_V1 [CAN7044462.1]
  BOLND125_C03P073710.1_BOLND125_V1 [CAN6985717.1]
  BOLND125_C06P007490.1_BOLND125_V1 [CAN7083384.1]
  BOLND125_C03P090040.1_BOLND125_V1 [CAN6988975.1]
  BOLND125_C02P055380.1_BOLND125_V1 [CAN7001521.1]
  BOLND125_C05P027790.1_BOLND125_V1 [CAN7043900.1]
GH51
  BOLND125_C01P062750.1_BOLND125_V1 [CAN7075369.1]
  BOLND125_C09P075580.1_BOLND125_V1 (fragment) [CAN7036838.1]
  BOLND125_C09P075880.1_BOLND125_V1 [CAN7036868.1]
  BOLND125_C09P075790.1_BOLND125_V1 [CAN7036859.1]
  BOLND125_C03P045790.1_BOLND125_V1 [CAN6982088.1]
  BOLND125_C03P045880.1_BOLND125_V1 (fragment) [CAN6982096.1]
GH63
  BOLND125_C07P017530.1_BOLND125_V1 (fragment) [CAN7077735.1]
  BOLND125_C06P042600.1_BOLND125_V1 [CAN7086895.1]
  BOLND125_C05P005920.1_BOLND125_V1 (fragment) [CAN7039526.1]
  BOLND125_C07P017520.1_BOLND125_V1 (fragment) [CAN7077734.1]
GH77
  BOLND125_C09P010480.1_BOLND125_V1 [CAN7024901.1]
  BOLND125_C07P050130.1_BOLND125_V1 (fragment) [CAN7080995.1]
  BOLND125_C02P077030.1_BOLND125_V1 (fragment) [CAN7005050.1]
GH79
  BOLND125_C07P047270.1_BOLND125_V1 [CAN7080709.1]
  BOLND125_C08P013810.1_BOLND125_V1 [CAN7055917.1]
  BOLND125_C09P073480.1_BOLND125_V1 [CAN7036628.1]
GH81
  BOLND125_C05P017110.1_BOLND125_V1 (fragment) [CAN7041764.1]
  BOLND125_C02P008040.1_BOLND125_V1 (fragment) [CAN6992945.1]
  BOLND125_C09P065170.1_BOLND125_V1 [CAN7034977.1]
GH85
  BOLND125_C01P062510.1_BOLND125_V1 (fragment) [CAN7075345.1]
  BOLND125_C01P062520.1_BOLND125_V1 [CAN7075346.1]
  BOLND125_C03P003020.1_BOLND125_V1 [CAN6973625.1]
GH89
  BOLND125_C02P006510.1_BOLND125_V1 [CAN6992639.1]
GH95
  BOLND125_C01P004790.1_BOLND125_V1 [CAN7069019.1]
GH100
  BOLND125_C01P065950.1_BOLND125_V1 [CAN7075689.1]
  BOLND125_C05P022840.1_BOLND125_V1 [CAN7042910.1]
  BOLND125_C06P050570.1_BOLND125_V1 [CAN7087692.1]
  BOLND125_C03P035170.1_BOLND125_V1 [CAN6980056.1]
  BOLND125_C03P083120.1_BOLND125_V1 [CAN6987592.1]
  BOLND125_C05P069330.1_BOLND125_V1 [CAN7051503.1]
  BOLND125_C09P057890.1_BOLND125_V1 [CAN7033532.1]
  BOLND125_C08P011850.1_BOLND125_V1 [CAN7055721.1]
  BOLND125_C05P040480.1_BOLND125_V1 [CAN7046438.1]
  BOLND125_C01P004190.1_BOLND125_V1 [CAN7068899.1]
  BOLND125_C04P040710.1_BOLND125_V1 [CAN7014711.1]
GH116
  BOLND125_C02P053650.1_BOLND125_V1 [CAN7001175.1]
  BOLND125_C01P047850.1_BOLND125_V1 [CAN7073879.1]
  BOLND125_C01P017140.1_BOLND125_V1 (fragment) [CAN7070808.1]
  BOLND125_C05P003640.1_BOLND125_V1 (fragment) [CAN7039070.1]
  BOLND125_C07P012280.1_BOLND125_V1 (fragment) [CAN7077210.1]
  BOLND125_C06P013890.1_BOLND125_V1 [CAN7084024.1]
  BOLND125_C03P033950.1_BOLND125_V1 [CAN6979812.1]
GH123
  BOLND125_C08P005760.1_BOLND125_V1 [CAN7054745.1]
GH146
  BOLND125_C09P067850.1_BOLND125_V1 (fragment) [CAN7035513.1]
  BOLND125_C02P005920.1_BOLND125_V1 [CAN6992521.1]
  BOLND125_C03P007140.1_BOLND125_V1 [CAN6974449.1]
GH152
  BOLND125_C05P018370.1_BOLND125_V1 [CAN7042016.1]
  BOLND125_C08P063440.1_BOLND125_V1 [CAN7065034.1]
  BOLND125_C01P015900.1_BOLND125_V1 [CAN7070684.1]
  BOLND125_C02P045140.1_BOLND125_V1 [CAN6999473.1]
  BOLND125_C02P073010.1_BOLND125_V1 (fragment) [CAN7004284.1]
  BOLND125_C04P076590.1_BOLND125_V1 [CAN7020954.1]
  BOLND125_C04P050250.1_BOLND125_V1 [CAN7016620.1]
  BOLND125_C08P062670.1_BOLND125_V1 (fragment) [CAN7064880.1]
  BOLND125_C05P018350.1_BOLND125_V1 [CAN7042012.1]
  BOLND125_C04P048520.1_BOLND125_V1 [CAN7016274.1]
  BOLND125_C03P086560.1_BOLND125_V1 [CAN6988279.1]
  BOLND125_C07P052100.1_BOLND125_V1 [CAN7081192.1]
  BOLND125_C03P078440.1_BOLND125_V1 [CAN6986656.1]
  BOLND125_C08P019370.1_BOLND125_V1 (fragment) [CAN7056751.1]
  BOLND125_C04P023780.1_BOLND125_V1 [CAN7011327.1]
  BOLND125_C06P036190.1_BOLND125_V1 [CAN7086254.1]
  BOLND125_C07P045370.1_BOLND125_V1 [CAN7080519.1]
  BOLND125_C02P043150.1_BOLND125_V1 [CAN6999075.1]
  BOLND125_C06P034100.1_BOLND125_V1 [CAN7086045.1]
  BOLND125_C08P019340.1_BOLND125_V1 (fragment) [CAN7056745.1]
  BOLND125_C01P015910.1_BOLND125_V1 [CAN7070685.1]
  BOLND125_C08P061340.1_BOLND125_V1 [CAN7064614.1]
  BOLND125_C08P062660.1_BOLND125_V1 (fragment) [CAN7064878.1]
  BOLND125_C08P054370.1_BOLND125_V1 [CAN7063723.1]
  BOLND125_C08P030200.1_BOLND125_V1 [CAN7058917.1]
  BOLND125_C06P036270.1_BOLND125_V1 (fragment) [CAN7086262.1]
  BOLND125_C02P062740.1_BOLND125_V1 [CAN7002994.1]
  BOLND125_C03P036340.1_BOLND125_V1 [CAN6980290.1]
  BOLND125_C03P074650.1_BOLND125_V1 [CAN6985905.1]
  BOLND125_C02P052600.1_BOLND125_V1 [CAN7000965.1]
  BOLND125_C03P070050.1_BOLND125_V1 [CAN6984985.1]
  BOLND125_C01P024340.1_BOLND125_V1 [CAN7071528.1]
  BOLND125_C01P000180.1_BOLND125_V1 [CAN7068097.1]
  BOLND125_C08P062650.1_BOLND125_V1 [CAN7064876.1]
  BOLND125_C08P065240.1_BOLND125_V1 [CAN7065394.1]
  BOLND125_C04P062740.1_BOLND125_V1 [CAN7018306.1]
  BOLND125_C03P000890.1_BOLND125_V1 [CAN6973199.1]
  BOLND125_C01P022170.1_BOLND125_V1 [CAN7071311.1]
  BOLND125_C08P054400.1_BOLND125_V1 (fragment) [CAN7063726.1]
  BOLND125_C09P065500.1_BOLND125_V1 (fragment) [CAN7035043.1]
  BOLND125_C07P003480.1_BOLND125_V1 (fragment) [CAN7076331.1]
  BOLND125_C09P078260.1_BOLND125_V1 [CAN7037106.1]
  BOLND125_C01P003240.1_BOLND125_V1 [CAN7068709.1]
  BOLND125_C07P056260.1_BOLND125_V1 [CAN7081608.1]
  BOLND125_C02P042260.1_BOLND125_V1 [CAN6998897.1]
  BOLND125_C08P019350.1_BOLND125_V1 (fragment) [CAN7056747.1]
GH152+GH152
  BOLND125_C05P017040.1_BOLND125_V1 [CAN7041750.1]
GH188
  BOLND125_C07P051300.1_BOLND125_V1 [CAN7081112.1]
GHnc
  BOLND125_C05P025860.1_BOLND125_V1 [CAN7043514.1]
  BOLND125_C03P039830.1_BOLND125_V1 [CAN6980988.1]
GHnc+CBM43
  BOLND125_C02P077920.1_BOLND125_V1 [CAN7005228.1]
GHnc+GT64
  BOLND125_C02P002000.1_BOLND125_V1 [CAN6991738.1]
GT1
  BOLND125_C03P029710.1_BOLND125_V1 (fragment) [CAN6978964.1]
  BOLND125_C03P068270.1_BOLND125_V1 [CAN6984629.1]
  BOLND125_C01P032820.1_BOLND125_V1 [CAN7072376.1]
  BOLND125_C01P004960.1_BOLND125_V1 [CAN7069053.1]
  BOLND125_C05P004180.1_BOLND125_V1 (fragment) [CAN7039178.1]
  BOLND125_C07P002330.1_BOLND125_V1 (fragment) [CAN7076216.1]
  BOLND125_C07P049800.1_BOLND125_V1 [CAN7080962.1]
  BOLND125_C04P004960.1_BOLND125_V1 [CAN7007563.1]
  BOLND125_C03P029700.1_BOLND125_V1 [CAN6978962.1]
  BOLND125_C04P059150.1_BOLND125_V1 (fragment) [CAN7017947.1]
  BOLND125_C01P015850.1_BOLND125_V1 [CAN7070679.1]
  BOLND125_C08P016440.1_BOLND125_V1 [CAN7056180.1]
  BOLND125_C06P025210.1_BOLND125_V1 [CAN7085156.1]
  BOLND125_C04P012620.1_BOLND125_V1 (fragment) [CAN7009095.1]
  BOLND125_C09P015380.1_BOLND125_V1 (fragment) [CAN7025881.1]
  BOLND125_C08P016430.1_BOLND125_V1 [CAN7056179.1]
  BOLND125_C04P022540.1_BOLND125_V1 [CAN7011079.1]
  BOLND125_C03P083790.1_BOLND125_V1 [CAN6987725.1]
  BOLND125_C02P048580.1_BOLND125_V1 (fragment) [CAN7000161.1]
  BOLND125_C01P032610.1_BOLND125_V1 [CAN7072355.1]
  BOLND125_C03P003190.1_BOLND125_V1 [CAN6973659.1]
  BOLND125_C05P045110.1_BOLND125_V1 [CAN7047007.1]
  BOLND125_C04P012600.1_BOLND125_V1 (fragment) [CAN7009091.1]
  BOLND125_C02P045720.1_BOLND125_V1 [CAN6999589.1]
  BOLND125_C04P070630.1_BOLND125_V1 [CAN7019762.1]
  BOLND125_C09P074500.1_BOLND125_V1 [CAN7036730.1]
  BOLND125_C08P051640.1_BOLND125_V1 [CAN7063205.1]
  BOLND125_C04P062320.1_BOLND125_V1 (fragment) [CAN7018264.1]
  BOLND125_C02P036050.1_BOLND125_V1 [CAN6997655.1]
  BOLND125_C03P068320.1_BOLND125_V1 (fragment) [CAN6984639.1]
  BOLND125_C06P007230.1_BOLND125_V1 [CAN7083358.1]
  BOLND125_C07P021150.1_BOLND125_V1 [CAN7078097.1]
  BOLND125_C03P089820.1_BOLND125_V1 [CAN6988931.1]
  BOLND125_C05P004340.1_BOLND125_V1 [CAN7039210.1]
  BOLND125_C04P042930.1_BOLND125_V1 [CAN7015156.1]
  BOLND125_C08P024750.1_BOLND125_V1 (fragment) [CAN7057827.1]
  BOLND125_C08P069560.1_BOLND125_V1 [CAN7066258.1]
  BOLND125_C06P037190.1_BOLND125_V1 [CAN7086354.1]
  BOLND125_C07P049760.1_BOLND125_V1 [CAN7080958.1]
  BOLND125_C05P024660.1_BOLND125_V1 [CAN7043274.1]
  BOLND125_C07P011080.1_BOLND125_V1 (fragment) [CAN7077090.1]
  BOLND125_C07P048170.1_BOLND125_V1 [CAN7080799.1]
  BOLND125_C08P070220.1_BOLND125_V1 [CAN7066390.1]
  BOLND125_C08P016420.1_BOLND125_V1 [CAN7056178.1]
  BOLND125_C01P032620.1_BOLND125_V1 [CAN7072356.1]
  BOLND125_C04P057000.1_BOLND125_V1 [CAN7017732.1]
  BOLND125_C04P068160.1_BOLND125_V1 [CAN7019268.1]
  BOLND125_C04P012270.1_BOLND125_V1 [CAN7009025.1]
  BOLND125_C09P074470.1_BOLND125_V1 (fragment) [CAN7036727.1]
  BOLND125_C05P022350.1_BOLND125_V1 (fragment) [CAN7042812.1]
  BOLND125_C04P065980.1_BOLND125_V1 [CAN7018832.1]
  BOLND125_C01P049730.1_BOLND125_V1 [CAN7074067.1]
  BOLND125_C02P063910.1_BOLND125_V1 (fragment) [CAN7003228.1]
  BOLND125_C07P011100.1_BOLND125_V1 (fragment) [CAN7077092.1]
  BOLND125_C04P059110.1_BOLND125_V1 (fragment) [CAN7017943.1]
  BOLND125_C06P007220.1_BOLND125_V1 [CAN7083357.1]
  BOLND125_C01P039010.1_BOLND125_V1 [CAN7072995.1]
  BOLND125_C04P022550.1_BOLND125_V1 [CAN7011081.1]
  BOLND125_C01P002540.1_BOLND125_V1 (fragment) [CAN7068569.1]
  BOLND125_C08P032480.1_BOLND125_V1 (fragment) [CAN7059373.1]
  BOLND125_C03P017520.1_BOLND125_V1 [CAN6976525.1]
  BOLND125_C03P024020.1_BOLND125_V1 (fragment) [CAN6977826.1]
  BOLND125_C05P044490.1_BOLND125_V1 [CAN7046945.1]
  BOLND125_C09P074480.1_BOLND125_V1 [CAN7036728.1]
  BOLND125_C02P015600.1_BOLND125_V1 [CAN6993772.1]
  BOLND125_C04P012360.1_BOLND125_V1 (fragment) [CAN7009043.1]
  BOLND125_C03P021010.1_BOLND125_V1 [CAN6977224.1]
  BOLND125_C04P021880.1_BOLND125_V1 [CAN7010947.1]
  BOLND125_C05P058540.1_BOLND125_V1 [CAN7049345.1]
  BOLND125_C05P004200.1_BOLND125_V1 [CAN7039182.1]
  BOLND125_C02P048730.1_BOLND125_V1 [CAN7000191.1]
  BOLND125_C04P070750.1_BOLND125_V1 [CAN7019786.1]
  BOLND125_C05P000560.1_BOLND125_V1 [CAN7038454.1]
  BOLND125_C04P012310.1_BOLND125_V1 [CAN7009033.1]
  BOLND125_C03P029750.1_BOLND125_V1 [CAN6978972.1]
  BOLND125_C02P011790.1_BOLND125_V1 (fragment) [CAN6993391.1]
  BOLND125_C07P007330.1_BOLND125_V1 [CAN7076716.1]
  BOLND125_C03P019930.1_BOLND125_V1 (fragment) [CAN6977008.1]
  BOLND125_C03P039850.1_BOLND125_V1 [CAN6980992.1]
  BOLND125_C08P039710.1_BOLND125_V1 (fragment) [CAN7060819.1]
  BOLND125_C04P062340.1_BOLND125_V1 [CAN7018266.1]
  BOLND125_C03P017600.1_BOLND125_V1 [CAN6976541.1]
  BOLND125_C09P000850.1_BOLND125_V1 [CAN7022976.1]
  BOLND125_C05P022530.1_BOLND125_V1 [CAN7042848.1]
  BOLND125_C04P061860.1_BOLND125_V1 [CAN7018218.1]
  BOLND125_C09P010790.1_BOLND125_V1 [CAN7024963.1]
  BOLND125_C04P012560.1_BOLND125_V1 (fragment) [CAN7009083.1]
  BOLND125_C06P000530.1_BOLND125_V1 [CAN7082688.1]
  BOLND125_C03P024040.1_BOLND125_V1 (fragment) [CAN6977830.1]
  BOLND125_C08P051630.1_BOLND125_V1 [CAN7063203.1]
  BOLND125_C09P047000.1_BOLND125_V1 [CAN7031354.1]
  BOLND125_C01P050360.1_BOLND125_V1 [CAN7074130.1]
  BOLND125_C07P021120.1_BOLND125_V1 (fragment) [CAN7078094.1]
  BOLND125_C03P083800.1_BOLND125_V1 [CAN6987727.1]
  BOLND125_C07P049650.1_BOLND125_V1 [CAN7080947.1]
  BOLND125_C03P008320.1_BOLND125_V1 [CAN6974685.1]
  BOLND125_C04P059220.1_BOLND125_V1 (fragment) [CAN7017954.1]
  BOLND125_C02P048590.1_BOLND125_V1 (fragment) [CAN7000163.1]
  BOLND125_C08P054140.1_BOLND125_V1 [CAN7063700.1]
  BOLND125_C08P000050.1_BOLND125_V1 [CAN7053603.1]
  BOLND125_C07P011070.1_BOLND125_V1 (fragment) [CAN7077089.1]
  BOLND125_C03P083810.1_BOLND125_V1 [CAN6987729.1]
  BOLND125_C04P070620.1_BOLND125_V1 [CAN7019760.1]
  BOLND125_C09P074490.1_BOLND125_V1 (fragment) [CAN7036729.1]
  BOLND125_C02P008680.1_BOLND125_V1 [CAN6993073.1]
  BOLND125_C03P017510.1_BOLND125_V1 [CAN6976523.1]
  BOLND125_C03P054620.1_BOLND125_V1 (fragment) [CAN6982970.1]
  BOLND125_C01P002520.1_BOLND125_V1 (fragment) [CAN7068565.1]
  BOLND125_C03P089500.1_BOLND125_V1 (fragment) [CAN6988867.1]
  BOLND125_C01P032590.1_BOLND125_V1 (fragment) [CAN7072353.1]
  BOLND125_C03P017670.1_BOLND125_V1 [CAN6976555.1]
  BOLND125_C04P019420.1_BOLND125_V1 [CAN7010455.1]
  BOLND125_C09P037950.1_BOLND125_V1 [CAN7029544.1]
  BOLND125_C03P017570.1_BOLND125_V1 (fragment) [CAN6976535.1]
  BOLND125_C05P045130.1_BOLND125_V1 [CAN7047009.1]
  BOLND125_C08P042720.1_BOLND125_V1 [CAN7061421.1]
  BOLND125_C04P012350.1_BOLND125_V1 [CAN7009041.1]
  BOLND125_C03P003200.1_BOLND125_V1 (fragment) [CAN6973661.1]
  BOLND125_C09P074450.1_BOLND125_V1 (fragment) [CAN7036725.1]
  BOLND125_C04P059160.1_BOLND125_V1 (fragment) [CAN7017948.1]
  BOLND125_C04P059120.1_BOLND125_V1 (fragment) [CAN7017944.1]
  BOLND125_C04P012650.1_BOLND125_V1 (fragment) [CAN7009101.1]
  BOLND125_C05P022540.1_BOLND125_V1 (fragment) [CAN7042850.1]
  BOLND125_C01P050110.1_BOLND125_V1 [CAN7074105.1]
  BOLND125_C08P050490.1_BOLND125_V1 [CAN7062975.1]
  BOLND125_C05P022490.1_BOLND125_V1 (fragment) [CAN7042840.1]
  BOLND125_C03P051750.1_BOLND125_V1 [CAN6982683.1]
  BOLND125_C05P005650.1_BOLND125_V1 [CAN7039472.1]
  BOLND125_C05P022500.1_BOLND125_V1 (fragment) [CAN7042842.1]
  BOLND125_C04P071030.1_BOLND125_V1 [CAN7019842.1]
  BOLND125_C07P021140.1_BOLND125_V1 (fragment) [CAN7078096.1]
  BOLND125_C05P045140.1_BOLND125_V1 [CAN7047010.1]
  BOLND125_C01P065140.1_BOLND125_V1 [CAN7075608.1]
  BOLND125_C01P034780.1_BOLND125_V1 [CAN7072572.1]
  BOLND125_C05P045030.1_BOLND125_V1 [CAN7046999.1]
  BOLND125_C03P029660.1_BOLND125_V1 [CAN6978954.1]
  BOLND125_C05P073300.1_BOLND125_V1 [CAN7052297.1]
  BOLND125_C01P030910.1_BOLND125_V1 [CAN7072185.1]
  BOLND125_C05P045080.1_BOLND125_V1 [CAN7047004.1]
  BOLND125_C07P052090.1_BOLND125_V1 (fragment) [CAN7081191.1]
  BOLND125_C09P055480.1_BOLND125_V1 [CAN7033050.1]
  BOLND125_C05P005640.1_BOLND125_V1 [CAN7039470.1]
  BOLND125_C07P025010.1_BOLND125_V1 [CAN7078483.1]
  BOLND125_C03P033040.1_BOLND125_V1 [CAN6979630.1]
  BOLND125_C04P065940.1_BOLND125_V1 [CAN7018824.1]
  BOLND125_C02P036040.1_BOLND125_V1 [CAN6997653.1]
  BOLND125_C09P074460.1_BOLND125_V1 [CAN7036726.1]
  BOLND125_C05P021960.1_BOLND125_V1 (fragment) [CAN7042734.1]
  BOLND125_C02P036100.1_BOLND125_V1 [CAN6997665.1]
  BOLND125_C05P068790.1_BOLND125_V1 [CAN7051395.1]
GT1
  BOLND125_C04P065930.1_BOLND125_V1 [CAN7018822.1]
  BOLND125_C08P016460.1_BOLND125_V1 (fragment) [CAN7056182.1]
  BOLND125_C01P039000.1_BOLND125_V1 [CAN7072994.1]
  BOLND125_C05P065140.1_BOLND125_V1 [CAN7050665.1]
  BOLND125_C08P039690.1_BOLND125_V1 [CAN7060815.1]
  BOLND125_C04P012100.1_BOLND125_V1 (fragment) [CAN7008991.1]
  BOLND125_C01P050160.1_BOLND125_V1 [CAN7074110.1]
  BOLND125_C08P011420.1_BOLND125_V1 [CAN7055678.1]
  BOLND125_C08P031760.1_BOLND125_V1 [CAN7059229.1]
  BOLND125_C09P067980.1_BOLND125_V1 [CAN7035539.1]
  BOLND125_C07P048180.1_BOLND125_V1 [CAN7080800.1]
  BOLND125_C04P070740.1_BOLND125_V1 (fragment) [CAN7019784.1]
  BOLND125_C03P031830.1_BOLND125_V1 [CAN6979388.1]
  BOLND125_C08P014360.1_BOLND125_V1 [CAN7055972.1]
  BOLND125_C01P032520.1_BOLND125_V1 [CAN7072346.1]
  BOLND125_C09P011770.1_BOLND125_V1 [CAN7025159.1]
  BOLND125_C09P066210.1_BOLND125_V1 [CAN7035185.1]
  BOLND125_C01P037820.1_BOLND125_V1 (fragment) [CAN7072876.1]
  BOLND125_C04P071020.1_BOLND125_V1 [CAN7019840.1]
  BOLND125_C01P044590.1_BOLND125_V1 [CAN7073553.1]
  BOLND125_C05P041400.1_BOLND125_V1 [CAN7046622.1]
  BOLND125_C05P022340.1_BOLND125_V1 (fragment) [CAN7042810.1]
  BOLND125_C07P021160.1_BOLND125_V1 [CAN7078098.1]
  BOLND125_C02P072980.1_BOLND125_V1 [CAN7004281.1]
  BOLND125_C02P021960.1_BOLND125_V1 [CAN6994837.1]
  BOLND125_C08P013000.1_BOLND125_V1 (fragment) [CAN7055836.1]
  BOLND125_C02P021950.1_BOLND125_V1 [CAN6994835.1]
  BOLND125_C01P004940.1_BOLND125_V1 [CAN7069049.1]
  BOLND125_C03P043870.1_BOLND125_V1 [CAN6981796.1]
  BOLND125_C04P004970.1_BOLND125_V1 [CAN7007565.1]
  BOLND125_C03P053010.1_BOLND125_V1 [CAN6982809.1]
  BOLND125_C04P022500.1_BOLND125_V1 [CAN7011071.1]
  BOLND125_C01P004950.1_BOLND125_V1 [CAN7069051.1]
  BOLND125_C04P012630.1_BOLND125_V1 (fragment) [CAN7009097.1]
  BOLND125_C02P048740.1_BOLND125_V1 [CAN7000193.1]
  BOLND125_C04P065970.1_BOLND125_V1 (fragment) [CAN7018830.1]
  BOLND125_C05P045410.1_BOLND125_V1 [CAN7047037.1]
  BOLND125_C03P089140.1_BOLND125_V1 [CAN6988795.1]
  BOLND125_C04P012610.1_BOLND125_V1 (fragment) [CAN7009093.1]
  BOLND125_C03P013990.1_BOLND125_V1 (fragment) [CAN6975821.1]
GT1+GT1
  BOLND125_C04P059180.1_BOLND125_V1 (fragment) [CAN7017950.1]
GT2
  BOLND125_C03P023160.1_BOLND125_V1 [CAN6977654.1]
  BOLND125_C07P056120.1_BOLND125_V1 [CAN7081594.1]
  BOLND125_C06P011690.1_BOLND125_V1 (fragment) [CAN7083804.1]
  BOLND125_C07P050810.1_BOLND125_V1 [CAN7081063.1]
  BOLND125_C01P000560.1_BOLND125_V1 [CAN7068173.1]
  BOLND125_C01P010930.1_BOLND125_V1 [CAN7070187.1]
  BOLND125_C06P025670.1_BOLND125_V1 (fragment) [CAN7085202.1]
  BOLND125_C05P019860.1_BOLND125_V1 [CAN7042314.1]
  BOLND125_C09P010300.1_BOLND125_V1 [CAN7024865.1]
  BOLND125_C07P061420.1_BOLND125_V1 [CAN7082124.1]
  BOLND125_C03P044110.1_BOLND125_V1 [CAN6981844.1]
  BOLND125_C04P066670.1_BOLND125_V1 [CAN7018970.1]
  BOLND125_C03P026610.1_BOLND125_V1 [CAN6978344.1]
  BOLND125_C09P003820.1_BOLND125_V1 [CAN7023570.1]
  BOLND125_C03P002910.1_BOLND125_V1 [CAN6973603.1]
  BOLND125_C05P042220.1_BOLND125_V1 [CAN7046718.1]
  BOLND125_C09P057710.1_BOLND125_V1 [CAN7033496.1]
  BOLND125_C07P019920.1_BOLND125_V1 [CAN7077974.1]
  BOLND125_C05P001440.1_BOLND125_V1 [CAN7038630.1]
  BOLND125_C02P008620.1_BOLND125_V1 [CAN6993061.1]
  BOLND125_C04P045840.1_BOLND125_V1 (fragment) [CAN7015738.1]
  BOLND125_C03P093450.1_BOLND125_V1 [CAN6989658.1]
  BOLND125_C02P002290.1_BOLND125_V1 [CAN6991795.1]
  BOLND125_C01P000080.1_BOLND125_V1 [CAN7068077.1]
  BOLND125_C03P034440.1_BOLND125_V1 [CAN6979910.1]
  BOLND125_C07P061860.1_BOLND125_V1 [CAN7082168.1]
  BOLND125_C02P013170.1_BOLND125_V1 [CAN6993529.1]
  BOLND125_C03P013030.1_BOLND125_V1 [CAN6975627.1]
  BOLND125_C08P042980.1_BOLND125_V1 [CAN7061473.1]
  BOLND125_C04P008330.1_BOLND125_V1 [CAN7008237.1]
  BOLND125_C09P064100.1_BOLND125_V1 [CAN7034763.1]
  BOLND125_C01P024100.1_BOLND125_V1 (fragment) [CAN7071504.1]
  BOLND125_C04P068730.1_BOLND125_V1 (fragment) [CAN7019382.1]
  BOLND125_C03P005380.1_BOLND125_V1 [CAN6974097.1]
  BOLND125_C01P031870.1_BOLND125_V1 (fragment) [CAN7072281.1]
  BOLND125_C04P066660.1_BOLND125_V1 [CAN7018968.1]
  BOLND125_C09P077020.1_BOLND125_V1 [CAN7036982.1]
  BOLND125_C05P024130.1_BOLND125_V1 [CAN7043168.1]
  BOLND125_C02P008940.1_BOLND125_V1 (fragment) [CAN6993106.1]
  BOLND125_C05P072650.1_BOLND125_V1 [CAN7052167.1]
  BOLND125_C03P056820.1_BOLND125_V1 [CAN6983190.1]
  BOLND125_C05P065580.1_BOLND125_V1 (fragment) [CAN7050753.1]
  BOLND125_C03P001770.1_BOLND125_V1 [CAN6973375.1]
  BOLND125_C04P067260.1_BOLND125_V1 [CAN7019088.1]
  BOLND125_C07P022930.1_BOLND125_V1 [CAN7078275.1]
  BOLND125_C04P066680.1_BOLND125_V1 [CAN7018972.1]
  BOLND125_C08P007680.1_BOLND125_V1 (fragment) [CAN7055129.1]
  BOLND125_C02P076950.1_BOLND125_V1 [CAN7005034.1]
  BOLND125_C07P052480.1_BOLND125_V1 [CAN7081230.1]
  BOLND125_C03P009240.1_BOLND125_V1 [CAN6974869.1]
  BOLND125_C07P039090.1_BOLND125_V1 [CAN7079891.1]
  BOLND125_C09P064760.1_BOLND125_V1 [CAN7034895.1]
  BOLND125_C02P067290.1_BOLND125_V1 [CAN7003712.1]
  BOLND125_C03P010200.1_BOLND125_V1 [CAN6975061.1]
  BOLND125_C08P007670.1_BOLND125_V1 [CAN7055127.1]
  BOLND125_C04P017570.1_BOLND125_V1 [CAN7010085.1]
  BOLND125_C04P069510.1_BOLND125_V1 [CAN7019538.1]
  BOLND125_C06P018400.1_BOLND125_V1 [CAN7084475.1]
  BOLND125_C01P067820.1_BOLND125_V1 [CAN7075876.1]
  BOLND125_C07P066490.1_BOLND125_V1 [CAN7082631.1]
  BOLND125_C06P018410.1_BOLND125_V1 [CAN7084476.1]
  BOLND125_C04P069440.1_BOLND125_V1 (fragment) [CAN7019524.1]
  BOLND125_C07P027270.1_BOLND125_V1 [CAN7078709.1]
  BOLND125_C08P050780.1_BOLND125_V1 [CAN7063033.1]
  BOLND125_C03P085900.1_BOLND125_V1 (fragment) [CAN6988147.1]
  BOLND125_C01P024090.1_BOLND125_V1 (fragment) [CAN7071503.1]
  BOLND125_C01P010110.1_BOLND125_V1 [CAN7070083.1]
GT4
  BOLND125_C04P007570.1_BOLND125_V1 [CAN7008085.1]
  BOLND125_C02P053570.1_BOLND125_V1 [CAN7001159.1]
  BOLND125_C05P003290.1_BOLND125_V1 [CAN7039000.1]
  BOLND125_C07P041660.1_BOLND125_V1 [CAN7080148.1]
  BOLND125_C03P006190.1_BOLND125_V1 [CAN6974259.1]
  BOLND125_C07P053070.1_BOLND125_V1 [CAN7081289.1]
  BOLND125_C02P011500.1_BOLND125_V1 [CAN6993362.1]
  BOLND125_C06P037710.1_BOLND125_V1 [CAN7086406.1]
  BOLND125_C09P078490.1_BOLND125_V1 (fragment) [CAN7037129.1]
  BOLND125_C03P012340.1_BOLND125_V1 [CAN6975489.1]
  BOLND125_C06P015890.1_BOLND125_V1 [CAN7084224.1]
  BOLND125_C09P078010.1_BOLND125_V1 [CAN7037081.1]
  BOLND125_C06P019800.1_BOLND125_V1 [CAN7084615.1]
  BOLND125_C05P064570.1_BOLND125_V1 [CAN7050551.1]
  BOLND125_C08P002780.1_BOLND125_V1 (fragment) [CAN7054149.1]
  BOLND125_C07P044810.1_BOLND125_V1 [CAN7080463.1]
  BOLND125_C08P066160.1_BOLND125_V1 [CAN7065578.1]
  BOLND125_C02P015920.1_BOLND125_V1 [CAN6993804.1]
  BOLND125_C03P000640.1_BOLND125_V1 [CAN6973149.1]
  BOLND125_C09P000500.1_BOLND125_V1 [CAN7022906.1]
  BOLND125_C08P061160.1_BOLND125_V1 [CAN7064578.1]
  BOLND125_C05P059360.1_BOLND125_V1 [CAN7049509.1]
  BOLND125_C09P059130.1_BOLND125_V1 [CAN7033780.1]
  BOLND125_C01P017570.1_BOLND125_V1 [CAN7070851.1]
  BOLND125_C06P037470.1_BOLND125_V1 [CAN7086382.1]
  BOLND125_C06P037650.1_BOLND125_V1 (fragment) [CAN7086400.1]
  BOLND125_C01P062940.1_BOLND125_V1 [CAN7075388.1]
  BOLND125_C09P059720.1_BOLND125_V1 [CAN7033898.1]
  BOLND125_C05P018820.1_BOLND125_V1 [CAN7042106.1]
  BOLND125_C02P000840.1_BOLND125_V1 (fragment) [CAN6991506.1]
  BOLND125_C09P001830.1_BOLND125_V1 [CAN7023172.1]
GT5
  BOLND125_C07P045780.1_BOLND125_V1 [CAN7080560.1]
  BOLND125_C05P021500.1_BOLND125_V1 (fragment) [CAN7042642.1]
  BOLND125_C05P073440.1_BOLND125_V1 [CAN7052325.1]
  BOLND125_C05P021480.1_BOLND125_V1 (fragment) [CAN7042638.1]
  BOLND125_C05P041410.1_BOLND125_V1 [CAN7046624.1]
  BOLND125_C01P068860.1_BOLND125_V1 (fragment) [CAN7075980.1]
  BOLND125_C08P019320.1_BOLND125_V1 [CAN7056741.1]
  BOLND125_C01P068790.1_BOLND125_V1 (fragment) [CAN7075973.1]
  BOLND125_C03P055320.1_BOLND125_V1 [CAN6983040.1]

This is Brassica oleracea var. botrytis (part 2 of 4).